AMP biosynthesis via de novo pathway in Croceicoccus ponticola

Class: Purine metabolism. Proteins placed by automatic annotation (unreviewed entries).

Sub-pathway: AMP from IMP
Step 1 of 2: adenylosuccinate synthase (EC 6.3.4.4). Genes: purA (EKN06_13485, A0A437GV68)
  IMP + L-aspartate + GTP = N(6)-(1,2-dicarboxyethyl)-AMP + GDP + phosphate + 2 H(+) [RHEA:15753]
Step 2 of 2: adenylosuccinate lyase (EC 4.3.2.2). Genes: EKN06_01550 (A0A437H016)
  (2S)-2-[5-amino-1-(5-phospho-beta-D-ribosyl)imidazole-4-carboxamido]succinate = 5-amino-1-(5-phospho-beta-D-ribosyl)imidazole-4-carboxamide + fumarate [RHEA:23920]
  N(6)-(1,2-dicarboxyethyl)-AMP = fumarate + AMP [RHEA:16853]
